# Protein biosynthesis > aminoacyl-tRNA synthetase activities > phenylalanine-tRNA ligase heterodimer

Organism: Oryza brachyantha
Source: MapMan bin assignment (PLAZA 5.0)

Protein biosynthesis > aminoacyl-tRNA synthetase activities > phenylalanine-tRNA ligase heterodimer > subunit alpha (1):
LOC102711599

Protein biosynthesis > aminoacyl-tRNA synthetase activities > phenylalanine-tRNA ligase heterodimer > subunit beta (1):
- LOC102704617 (phenylalanine--tRNA ligase beta subunit, cytoplasmic)

Identifier: 17.2.16
Parent bin: Protein biosynthesis > aminoacyl-tRNA synthetase activities
Child terms with annotated genes: Protein biosynthesis > aminoacyl-tRNA synthetase activities > phenylalanine-tRNA ligase heterodimer > subunit alpha (1); Protein biosynthesis > aminoacyl-tRNA synthetase activities > phenylalanine-tRNA ligase heterodimer > subunit beta (1)
